MapMan bin: Protein modification > phosphorylation > protein serine/threonine phosphatase superfamily > PPP Fe-Zn-dependent phosphatase families > PP1-class phosphatase
Species: Saccharum spontaneum
Database: MapMan bin assignment (PLAZA 5.0)
Identifier: 18.4.25.1.1
Parent bin: Protein modification > phosphorylation > protein serine/threonine phosphatase superfamily > PPP Fe-Zn-dependent phosphatase families

Genes assigned to this bin (22):
Sspon.01G0007220-1A Sspon.01G0007220-2C Sspon.01G0007220-3D Sspon.01G0033910-1A Sspon.01G0033910-2D Sspon.03G0014470-1A Sspon.03G0014470-1P Sspon.03G0014470-2B Sspon.03G0014470-3C Sspon.03G0014470-4D Sspon.04G0030560-1C Sspon.04G0030560-1P Sspon.04G0030560-2P Sspon.06G0005170-2B Sspon.06G0005170-3C Sspon.06G0005170-4D Sspon.06G0005180-1A Sspon.07G0012610-1A Sspon.07G0012610-2C Sspon.08G0014010-1A Sspon.08G0014010-1P Sspon.08G0014010-3D
